Aminoacyl-tRNA biosynthesis - Sardina pilchardus (sardine)
KEGG pathway spil00970
Organism: Sardina pilchardus (sardine) (Eukaryotes > Animals > Fishes > other Teleostei)
Genes are placed on KEGG's reference pathway by orthology. The organism may not use every step.
Class: Genetic Information Processing > Translation

Reactions:
L-Alanine => L-Alanyl-tRNA. ATP + L-Alanine + tRNA(Ala) <=> AMP + Diphosphate + L-Alanyl-tRNA (R03038, EC 6.1.1.7). Catalysed by alanyl-tRNA synthetase: 134094265, aars2 (134100115).
L-Arginine => L-Arginyl-tRNA(Arg). ATP + L-Arginine + tRNA(Arg) <=> AMP + Diphosphate + L-Arginyl-tRNA(Arg) (R03646, EC 6.1.1.19). Catalysed by arginyl-tRNA synthetase: rars1 (134079878), rars2 (134098542).
L-Asparagine => L-Asparaginyl-tRNA(Asn). ATP + L-Asparagine + tRNA(Asn) <=> AMP + Diphosphate + L-Asparaginyl-tRNA(Asn) (R03648, EC 6.1.1.22). Catalysed by asparaginyl-tRNA synthetase: nars2 (134099557), nars1 (134101070).
L-Asparaginyl-tRNA(Asn) => L-Aspartyl-tRNA(Asn). L-Asparaginyl-tRNA(Asn) + L-Glutamate + Orthophosphate + ADP <=> L-Aspartyl-tRNA(Asn) + L-Glutamine + ATP + H2O (R04212, EC 6.3.5.6). Catalysed by aspartyl-tRNA(Asn)/glutamyl-tRNA(Gln) amidotransferase subunit A: qrsl1 (134067517); aspartyl-tRNA(Asn)/glutamyl-tRNA(Gln) amidotransferase subunit B: gatb (134075189); aspartyl-tRNA(Asn)/glutamyl-tRNA(Gln) amidotransferase subunit C: gatc (134089304).
L-Cysteine => L-Cysteinyl-tRNA(Cys). ATP + L-Cysteine + tRNA(Cys) <=> AMP + Diphosphate + L-Cysteinyl-tRNA(Cys) (R03650, EC 6.1.1.16). Catalysed by cysteinyl-tRNA synthetase: cars2 (134071201), cars1 (134095634).
L-Glutamine => Glutaminyl-tRNA. ATP + L-Glutamine + tRNA(Gln) <=> AMP + Diphosphate + Glutaminyl-tRNA (R03652, EC 6.1.1.18). Catalysed by glutaminyl-tRNA synthetase: qars1 (134087677).
Glutaminyl-tRNA => L-Glutamyl-tRNA(Gln). Glutaminyl-tRNA + L-Glutamate + Orthophosphate + ADP <=> L-Glutamyl-tRNA(Gln) + L-Glutamine + ATP + H2O (R03905, EC 6.3.5.7). Catalysed by aspartyl-tRNA(Asn)/glutamyl-tRNA(Gln) amidotransferase subunit A: qrsl1; aspartyl-tRNA(Asn)/glutamyl-tRNA(Gln) amidotransferase subunit B: gatb; aspartyl-tRNA(Asn)/glutamyl-tRNA(Gln) amidotransferase subunit C: gatc.
Glycine => Glycyl-tRNA(Gly). ATP + Glycine + tRNA(Gly) <=> AMP + Diphosphate + Glycyl-tRNA(Gly) (R03654, EC 6.1.1.14). Catalysed by glycyl-tRNA synthetase: gars1 (134066127).
L-Histidine => L-Histidyl-tRNA(His). ATP + L-Histidine + tRNA(His) <=> AMP + Diphosphate + L-Histidyl-tRNA(His) (R03655, EC 6.1.1.21). Catalysed by histidyl-tRNA synthetase: hars (134068970), 134071494.
L-Isoleucine => L-Isoleucyl-tRNA(Ile). ATP + L-Isoleucine + tRNA(Ile) <=> AMP + Diphosphate + L-Isoleucyl-tRNA(Ile) (R03656, EC 6.1.1.5). Catalysed by isoleucyl-tRNA synthetase: iars2 (134068196), iars1 (134091967).
L-Leucine => L-Leucyl-tRNA. ATP + L-Leucine + tRNA(Leu) <=> AMP + Diphosphate + L-Leucyl-tRNA (R03657, EC 6.1.1.4). Catalysed by leucyl-tRNA synthetase: lars1b (134080520), lars2 (134082451).
L-Lysine => L-Lysyl-tRNA. ATP + L-Lysine + tRNA(Lys) <=> AMP + Diphosphate + L-Lysyl-tRNA (R03658, EC 6.1.1.6). Catalysed by lysyl-tRNA synthetase, class II: kars1 (134095628).
L-Methionine => L-Methionyl-tRNA. ATP + L-Methionine + tRNA(Met) <=> AMP + Diphosphate + L-Methionyl-tRNA (R03659, EC 6.1.1.10). Catalysed by methionyl-tRNA synthetase: mars2 (134068705), mars1 (134092770).
L-Methionyl-tRNA + 10-Formyltetrahydrofolate <=> Tetrahydrofolate + N-Formylmethionyl-tRNA (R03940, EC 2.1.2.9). Catalysed by methionyl-tRNA formyltransferase: mtfmt (134068379).
L-Phenylalanine => L-Phenylalanyl-tRNA(Phe). ATP + L-Phenylalanine + tRNA(Phe) <=> AMP + Diphosphate + L-Phenylalanyl-tRNA(Phe) (R03660, EC 6.1.1.20). Catalysed by phenylalanyl-tRNA synthetase alpha chain: fars2 (134066200), farsa (134076700); phenylalanyl-tRNA synthetase beta chain: farsb (134099544).
L-Proline => L-Prolyl-tRNA(Pro). ATP + L-Proline + tRNA(Pro) <=> AMP + Diphosphate + L-Prolyl-tRNA(Pro) (R03661, EC 6.1.1.15). Catalysed by prolyl-tRNA synthetase: pars2 (134102627); bifunctional glutamyl/prolyl-tRNA synthetase: eprs1 (134067223).
L-Serine => L-Seryl-tRNA(Ser). ATP + L-Serine + tRNA(Ser) <=> AMP + Diphosphate + L-Seryl-tRNA(Ser) (R03662, EC 6.1.1.11). Catalysed by seryl-tRNA synthetase: sars1 (134087567), sars2 (134099479).
L-Threonine => L-Threonyl-tRNA(Thr). ATP + L-Threonine + tRNA(Thr) <=> AMP + Diphosphate + L-Threonyl-tRNA(Thr) (R03663, EC 6.1.1.3). Catalysed by threonyl-tRNA synthetase: tars2 (134082405), tars1 (134089039), tars3 (134095334).
L-Tryptophan => L-Tryptophanyl-tRNA(Trp). ATP + L-Tryptophan + tRNA(Trp) <=> AMP + Diphosphate + L-Tryptophanyl-tRNA(Trp) (R03664, EC 6.1.1.2). Catalysed by tryptophanyl-tRNA synthetase: wars1 (134067187), wars2 (134078492).
L-Valine => L-Valyl-tRNA(Val). ATP + L-Valine + tRNA(Val) <=> AMP + Diphosphate + L-Valyl-tRNA(Val) (R03665, EC 6.1.1.9). Catalysed by valyl-tRNA synthetase: vars2 (134072774).
L-Aspartate => L-Aspartyl-tRNA(Asp). tRNA(Asp) + L-Aspartate + ATP <=> L-Aspartyl-tRNA(Asp) + Diphosphate + AMP (R05577, EC 6.1.1.12). Catalysed by aspartyl-tRNA synthetase: dars2 (134071090); aspartyl-tRNA synthetase: dars1 (134078267).
L-Glutamate => L-Glutamyl-tRNA(Glu). tRNA(Glu) + L-Glutamate + ATP <=> L-Glutamyl-tRNA(Glu) + Diphosphate + AMP (R05578, EC 6.1.1.17). Catalysed by glutamyl-tRNA synthetase: ears2 (134074821); bifunctional glutamyl/prolyl-tRNA synthetase: eprs1.
L-Serine => L-Seryl-tRNA(Sec). ATP + L-Serine + tRNA(Sec) <=> AMP + Diphosphate + L-Seryl-tRNA(Sec) (R08218, EC 6.1.1.11). Catalysed by seryl-tRNA synthetase: sars1, sars2.
L-Seryl-tRNA(Sec) => O-Phosphoseryl-tRNA(Sec). L-Seryl-tRNA(Sec) + ATP <=> O-Phosphoseryl-tRNA(Sec) + ADP (R08223, EC 2.7.1.164). Catalysed by O-phosphoseryl-tRNA(Sec) kinase: 134070140.
O-Phosphoseryl-tRNA(Sec) => L-Selenocysteinyl-tRNA(Sec). O-Phosphoseryl-tRNA(Sec) + Selenophosphoric acid + H2O <=> L-Selenocysteinyl-tRNA(Sec) + 2 Orthophosphate (R08224, EC 2.9.1.2). Catalysed by O-phospho-L-seryl-tRNASec:L-selenocysteinyl-tRNA synthase: sepsecs (134060247).
